Glycine cleavage in Halodesulfurarchaeum formicicum HTSR1

Genome GCF_001767315.1 (Euryarchaeota); 5 of 5 orthologous groups present.

- GcvP1, Glycine cleavage system protein P (pyridoxal-binding), N-terminal domain (COG0403; EC 1.4.4.2): HTSR_RS02465 (WP_070364452.1, 439 aa)
  N(6)-[(R)-lipoyl]-L-lysyl-[glycine-cleavage complex H protein] + glycine + H(+) = N(6)-[(R)-S(8)-aminomethyldihydrolipoyl]-L-lysyl-[glycine-cleavage complex H protein] + CO2
- GcvP2, Glycine cleavage system protein P (pyridoxal-binding), C-terminal domain (COG1003; EC 1.4.4.2): HTSR_RS02470 (WP_070364453.1, 477 aa)
  N(6)-[(R)-lipoyl]-L-lysyl-[glycine-cleavage complex H protein] + glycine + H(+) = N(6)-[(R)-S(8)-aminomethyldihydrolipoyl]-L-lysyl-[glycine-cleavage complex H protein] + CO2
- GcvT, Glycine cleavage system protein T (aminomethyltransferase) (COG0404; EC 2.1.2.10): HTSR_RS02455 (WP_070364450.1, 372 aa), HTSR_RS07805 (WP_070365437.1, 464 aa), HTSR_RS08570 (WP_070365575.1, 846 aa)
  N(6)-[(R)-S(8)-aminomethyldihydrolipoyl]-L-lysyl-[protein] + (6S)-5,6,7,8-tetrahydrofolate = N(6)-[(R)-dihydrolipoyl]-L-lysyl-[protein] + (6R)-5,10-methylene-5,6,7,8-tetrahydrofolate + NH4(+)
- GcvH, Glycine cleavage system protein H (lipoate-binding) (COG0509): HTSR_RS02460 (WP_070364451.1, 124 aa)
- Lpd, Dihydrolipoyl dehydrogenase (COG1249; EC 1.8.1.4): HTSR_RS00875 (WP_070364162.1, 469 aa)
  N(6)-[(R)-dihydrolipoyl]-L-lysyl-[protein] + NAD(+) = N(6)-[(R)-lipoyl]-L-lysyl-[protein] + NADH + H(+)
